MapMan bin: Protein translocation > peroxisome > importomer translocation system > cargo-receptor system > component Pex7
Species: Dioscorea dumetorum
Database: MapMan bin assignment (PLAZA 5.0)
Identifier: 23.4.1.1.2
Parent bin: Protein translocation > peroxisome > importomer translocation system > cargo-receptor system

Genes assigned to this bin (2):
- DDU521G0107
- DDU535G0006
